PHAs Metabolism in Nitrosovibrio tenuis Nv1
Subsystem of EMBL GEMs Nitrosovibrio tenuis Nv1, a genome-scale metabolic model of Nitrosovibrio tenuis Nv1. It holds 10 reactions and 1 gene.
The model file names no subsystems; reactions are grouped by the subsystem or pathway that their identifiers have in BiGG, VMH, KEGG or MetaCyc, so a group may be only a fragment of its pathway.

1. 3 Hydroxyacyl ACPCoA Transacylase (3HAACOAT100)
   (R)-3-Hydroxydecanoyl-[acyl-carrier protein] + CoA <=> Acyl carrier protein + (R)-Hydroxydecanoyl-CoA  (cytosol)

2. 3 Hydroxyacyl ACPCoA Transacylase (3HAACOAT120)
   (R)-3-Hydroxydodecanoyl-[acyl-carrier protein] + CoA <=> Acyl carrier protein + (R)-3-Hydroxydodecanoyl-CoA  (cytosol)

3. 3 Hydroxyacyl ACPCoA Transacylase (3HAACOAT140)
   (R)-3-Hydroxytetradecanoyl-[acyl-carrier protein] + CoA <=> Acyl carrier protein + (R)-3-hydroxytetradecanoyl-coa  (cytosol)

4. 3 Hydroxyacyl ACPCoA Transacylase (3HAACOAT60)
   (R)-3-Hydroxyhexanoyl-[acyl-carrier protein] + CoA <=> Acyl carrier protein + (R)-Hydroxyhexanoyl-CoA  (cytosol)

5. 3 Hydroxyacyl ACPCoA Transacylase (3HAACOAT80)
   (R)-3-Hydroxyoctanoyl-[acyl-carrier protein] + CoA <=> Acyl carrier protein + (R)-Hydroxyoctanoyl-CoA  (cytosol)

6. 3R  3 Hydroxyacyl CoANADP oxidoreductase (RHACOAR80), EC 1.1.1.36
   3-Oxooctanoyl-CoA + H+ + NADPH <=> NADP+ + (R)-Hydroxyoctanoyl-CoA  (cytosol)
   Genes: WP_090828190.1

7. 3R  3 Hydroxyacyl CoANADP oxidoreductase (RHACOAR60), EC 1.1.1.36
   3-Oxohexanoyl-CoA + H+ + NADPH <=> NADP+ + (R)-Hydroxyhexanoyl-CoA  (cytosol)
   Genes: WP_090828190.1

8. 3R  3 Hydroxyacyl CoANADP oxidoreductase (RHACOAR140), EC 1.1.1.36
   3-Oxotetradecanoyl-CoA + H+ + NADPH <=> NADP+ + (R)-3-hydroxytetradecanoyl-coa  (cytosol)
   Genes: WP_090828190.1

9. R  Hydroxyacyl CoANADP oxidoreductase (RHACOAR120)
   3-Oxododecanoyl-CoA + H+ + NADPH <=> NADP+ + (R)-3-Hydroxydodecanoyl-CoA  (cytosol)
   Genes: WP_090828190.1

10. 3R  3 Hydroxyacyl CoANADP oxidoreductase (RHACOAR100), EC 1.1.1.36
   3-Oxodecanoyl-CoA + H+ + NADPH <=> NADP+ + (R)-Hydroxydecanoyl-CoA  (cytosol)
   Genes: WP_090828190.1